MapMan bin: Nucleotide metabolism > deoxynucleotides > biosynthesis > thymidylate synthase
Species: Micromonas commoda
Database: MapMan bin assignment (PLAZA 5.0)
Identifier: 6.3.1.2
Parent bin: Nucleotide metabolism > deoxynucleotides > biosynthesis

Genes assigned to this bin (1):
- MCO05G726
